Ethanolamine degradation in Hydrogenophaga crocea

Class: Amine and polyamine degradation. Proteins placed by automatic annotation (unreviewed entries).

Member: ethanolamine ammonia-lyase (EC 4.3.1.7). Genes: eutB (G9Q37_03805, A0A6G8IDX7), eutC (G9Q37_03810, A0A6G8IE98)
  ethanolamine = acetaldehyde + NH4(+) [RHEA:15313]
